# Photosynthesis > photophosphorylation > linear electron flow > ferredoxin-NADP reductase (FNR) activity > FNR-regulatory protein (LIR1)

Organism: Solanum lycopersicum
Source: MapMan bin assignment (PLAZA 5.0)

Genes assigned to this bin (1):
- Solyc09g092110.4

Identifier: 1.1.5.2.3
Parent bin: Photosynthesis > photophosphorylation > linear electron flow > ferredoxin-NADP reductase (FNR) activity
